Carbohydrate-active enzymes of one genome, by CAZy family (locus or protein name [GenBank protein]).
Glycoside Hydrolases (GH) in 40 proteins; GlycosylTransferases (GT) in 56 proteins; Carbohydrate Esterases (CE) in 18 proteins; Carbohydrate-Binding Modules (CBM) in 5 proteins

GH3 (2): BB735_023890 [QXD05854.1]; BB735_024245 [QXD05921.1]
GH5 (2): BB735_010365 [QXD07913.1]; BB735_002475 [QXD06526.1]
GH6 (1): BB735_002430 [QXD06520.1]
GH13 (5): BB735_015105 (TreY) [QXD04272.1]; BB735_012780 [QXD08322.1]; BB735_007870 [QXD07477.1]; BB735_024735 (TreS) [QXD06008.1]; BB735_008715 [QXD07622.1]
GH15 (2): BB735_014510 [QXD04165.1]; BB735_009115 [QXD07691.1]
GH16 (2): BB735_012445 [QXD08260.1]; BB735_023525 [QXD05787.1]
GH38 (1): BB735_021775 [QXD05480.1]
GH57 (1): BB735_018425 [QXD04872.1]
GH65 (1): BB735_020960 [QXD05331.1]
GH76 (1): BB735_023165 [QXD05726.1]
GH77 (1): BB735_013230 (MalQ) [QXD03949.1]
GH92 (1): BB735_022015 [QXD05518.1]
GH172 (1): BB735_002725 [QXD08383.1]
GH176 (1): BB735_005470 [QXD07052.1]
GH178 (1): BB735_012420 [QXD08257.1]
GH183 (3): BB735_005525 [QXD07060.1]; BB735_002890 [QXD06596.1]; BB735_002465 [QXD06524.1]
GHnc (10): BB735_025220 (fragment) [QXD08742.1]; BB735_005320 [QXD07030.1]; BB735_004125 [QXD06821.1]; BB735_006210 [QXD08442.1]; BB735_007205 [QXD07364.1]; BB735_012680 [QXD08304.1]; BB735_018140 [QXD08638.1]; BB735_008825 [QXD07639.1]; BB735_012405 [QXD08254.1]; BB735_008390 [QXD07571.1]
GT1 (9): BB735_015365 [QXD04319.1]; BB735_015340 [QXD04314.1]; BB735_015360 [QXD04318.1]; BB735_017270 [QXD04662.1]; BB735_006060 (fragment) [QXD07153.1]; BB735_018980 [QXD04975.1]; BB735_017170 [QXD04642.1]; BB735_006055 (fragment) [QXD07152.1]; BB735_012370 [QXD08249.1]
GT2 (11): BB735_015300 [QXD04308.1]; BB735_015320 [QXD04312.1]; BB735_003355 [QXD06676.1]; BB735_022270 [QXD05562.1]; BB735_019430 [QXD05055.1]; BB735_002135 [QXD06472.1]; BB735_020235 (fragment) [QXD08664.1]; BB735_019415 [QXD05052.1]; BB735_001990 [QXD06446.1]; BB735_021575 (MftF) [QXD05442.1]; BB735_011255 [QXD08068.1]
GT4 (14): BB735_016480 [QXD04518.1]; BB735_012410 [QXD08255.1]; BB735_019410 [QXD05051.1]; BB735_005465 [QXD07051.1]; BB735_006030 [QXD07147.1]; BB735_009985 [QXD07846.1]; BB735_018430 [QXD04873.1]; BB735_007140 (GlgA) [QXD07352.1]; BB735_010595 (PimB) [QXD07957.1]; BB735_019325 [QXD05035.1]; BB735_006070 [QXD07154.1]; BB735_022175 [QXD05545.1]; BB735_024005 [QXD05876.1]; BB735_022565 (MshA) [QXD05613.1]
GT9 (2): BB735_019435 [QXD05056.1]; BB735_019455 [QXD05060.1]
GT20 (1): BB735_004050 [QXD06807.1]
GT28 (1): BB735_010740 (MurG) [QXD07982.1]
GT35 (1): BB735_007875 [QXD07478.1]
GT39 (1): BB735_005975 [QXD08439.1]
GT51 (2): BB735_000355 [QXD06184.1]; BB735_003145 (Pona2) [QXD06642.1]
GT53 (3): BB735_002070 (EmbB) [QXD06460.1]; BB735_002095 [QXD06465.1]; BB735_002075 [QXD06461.1]
GT81 (1): BB735_007120 [QXD07348.1]
GT83 (2): BB735_014750 [QXD04208.1]; BB735_023520 [QXD05786.1]
GT85 (1): BB735_002100 [QXD06466.1]
GT87 (2): BB735_010630 [QXD07963.1]; BB735_006850 [QXD07299.1]
GT89 (1): BB735_002005 [QXD08368.1]
GT119 (2): BB735_010735 (FtsW) [QXD07981.1]; BB735_000110 [QXD06142.1]
GTnc (2): BB735_006065 [QXD08440.1]; BB735_019405 [QXD05050.1]
CE1 (4): BB735_002010 [QXD06449.1]; BB735_024720 [QXD06005.1]; BB735_012670 [QXD08302.1]; BB735_002015 [QXD08369.1]
CE4 (1): BB735_006485 [QXD07230.1]
CE5 (10): BB735_013395 [QXD03975.1]; BB735_021170 [QXD05370.1]; BB735_002750 [QXD06576.1]; BB735_024900 [QXD06037.1]; BB735_012340 [QXD08243.1]; BB735_008640 [QXD08479.1]; BB735_010105 [QXD07867.1]; BB735_020490 [QXD08667.1]; BB735_012435 [QXD08259.1]; BB735_021175 [QXD08678.1]
CE9 (1): BB735_020755 (NagA) [QXD05294.1]
CE14 (2): BB735_006425 (McA) [QXD07219.1]; BB735_006910 (MshB) [QXD07309.1]
CBM2 (1): BB735_012195 [QXD08218.1]
CBM48+GH13 (4): BB735_015100 (GlgX) [QXD04271.1]; BB735_015110 (TreZ) [QXD04273.1]; BB735_019500 (GlgX) [QXD05068.1]; BB735_007865 (GlgB) [QXD07476.1]

This is Mycobacterium avium subsp. hominissuis CAM177.